Cationic antimicrobial peptide (CAMP) resistance - Leuconostoc sp. C2
KEGG pathway lec01503
Organism: Leuconostoc sp. C2 (Prokaryotes > Bacteria > Bacilli > Leuconostoc)
Projected from a reference pathway through KEGG orthologs, so not all of it need apply to this organism.
Class: Human Diseases > Drug resistance: antimicrobial

Interactions and regulation (reference wiring, genes placed by orthology):
  Key: -> activation, -| inhibition, => induced expression, =| repressed expression, --- binding, -+- dissociation, ..> indirect effect, -/- lost interaction, ... state change.
  LGMK_03710 [dltD] --- LGMK_03720 [dltB]
  LGMK_03715 [dltC] --- D-Alanine

Genes:
  LGMK_02490: N-acetylmuramoyl-L-alanine amidase [K01448; EC 3.5.1.28]
  LGMK_05060: serine protease do-like HtrA [K04771; EC 3.4.21.107]
  LGMK_07880: serine protease HtrA [K04771; EC 3.4.21.107]
  LGMK_00925: putative peptidyl-prolyl cis-trans isomerase [K03767; EC 5.2.1.8]
  LGMK_03725: D-alanine--D-alanyl carrier protein ligase [K03367; EC 6.1.1.13]
  LGMK_03720: D-alanyl transfer protein DltB [K03739]
  LGMK_03715: D-alanine--poly(phosphoribitol) ligase subunit 2 [K14188; EC 6.1.1.13]
  LGMK_03710: D-alanyl transfer protein DltD [K03740]
